Cell wall organisation > cutin and suberin > export > wax lipid exporter (CER5)
Setaria viridis, MapMan bin assignment (PLAZA 5.0)

Identifier: 21.9.4.2
Parent bin: Cell wall organisation > cutin and suberin > export

Genes assigned to this bin (1):
- LOC117849704 (ABC transporter G family member 12)
